One subsystem of EMBL GEMs Acidocella aminolytica 101 DSM 11237, a genome-scale metabolic model of Acidocella aminolytica 101 DSM 11237: 14 reactions and 20 genes.
The model file names no subsystems; reactions are grouped by the subsystem or pathway that their identifiers have in BiGG, VMH, KEGG or MetaCyc, so a group may be only a fragment of its pathway.

- L-Aspartate + ATP <=> 4-Phospho-L-aspartate + ADP in the cytosol. Aspartate kinase (EC 2.7.2.4), encoded by WP_048877321.1 or WP_048880078.1.
- L-Aspartate 4-semialdehyde + NADP+ + Phosphate <=> 4-Phospho-L-aspartate + H+ + NADPH in the cytosol. Aspartate-semialdehyde dehydrogenase (EC 1.2.1.11), encoded by WP_048878711.1.
- L-Allo-threonine + NADP+ <=> L-2-Amino-3-oxobutanoate + H+ + NADPH in the cytosol. L-allo-threonine dehydrogenase (EC 1.1.1.381), encoded by WP_048877570.1 or WP_048879736.1.
- L-Homoserine + NADP+ <=> L-Aspartate 4-semialdehyde + H+ + NADPH in the cytosol. Homoserine dehydrogenase (NADPH) (EC 1.1.1.3), encoded by WP_048878400.1.
- L-Aspartate 4-semialdehyde + Pyruvate => 2,3-Dihydrodipicolinate + H+ + 2 H2O in the cytosol. Dihydrodipicolinate synthase, encoded by WP_048877625.1 or WP_048878202.1 or WP_048880183.1.
- 2,3-Dihydrodipicolinate + H+ + NADPH => NADP+ + 2,3,4,5-Tetrahydrodipicolinate in the cytosol. Dihydrodipicolinate reductase (NADPH) (EC 1.3.1.26), encoded by WP_048879090.1.
- H2O + Succinyl-CoA + 2,3,4,5-Tetrahydrodipicolinate => CoA + N-Succinyl-2-L-amino-6-oxoheptanedioate in the cytosol. Tetrahydrodipicolinate succinylase (EC 2.3.1.117), encoded by WP_048877441.1.
- 2-Oxoglutarate + N-Succinyl-LL-2,6-diaminoheptanedioate <=> L-Glutamate + N-Succinyl-2-L-amino-6-oxoheptanedioate in the cytosol. Succinyldiaminopimelate transaminase (EC 2.6.1.17), encoded by WP_048878341.1 or WP_048878902.1.
- ATP + L-Homoserine => ADP + H+ + O-Phospho-L-homoserine in the cytosol. Homoserine kinase (EC 2.7.1.39), encoded by WP_048878348.1.
- H2O + O-Phospho-L-homoserine => Phosphate + L-Threonine in the cytosol. Threonine synthase (EC 4.2.3.1), encoded by WP_048878916.1.
- H2O + N-Succinyl-LL-2,6-diaminoheptanedioate => LL-2,6-Diaminoheptanedioate + Succinate in the cytosol. Succinyl-diaminopimelate desuccinylase (EC 3.5.1.18), encoded by WP_048877389.1 or WP_048878058.1.
- LL-2,6-Diaminoheptanedioate <=> Meso-2,6-Diaminoheptanedioate in the cytosol. Diaminopimelate epimerase (EC 5.1.1.7), encoded by WP_048878359.1.
- Meso-2,6-Diaminoheptanedioate + H+ => CO2 + L-Lysine in the cytosol. Diaminopimelate decarboxylase (EC 4.1.1.20), encoded by WP_048879480.1.
- H+ + L-Lysine => 1,5-Diaminopentane + CO2 in the cytosol. Lysine decarboxylase (EC 4.1.1.18), encoded by WP_052948256.1.

Subsystem: Threonine and Lysine Metabolism